Organism: Consotaella salsifontis. Proteins placed by automatic annotation (unreviewed entries).

Sub-pathway: pyridoxal 5'-phosphate from pyridoxine 5'-phosphate
Step 1 of 1: pyridoxal 5'-phosphate synthase (EC 1.4.3.5). Genes: pdxH (SAMN05428963_102336, A0A1T4MY70)
  pyridoxine 5'-phosphate + O2 = pyridoxal 5'-phosphate + H2O2 [RHEA:15149]
  pyridoxamine 5'-phosphate + O2 + H2O = pyridoxal 5'-phosphate + H2O2 + NH4(+) [RHEA:15817]

Pathway: pyridoxal 5'-phosphate salvage (cofactor metabolism) in Consotaella salsifontis.
